Organism: Citrus x clementina. Proteins placed by automatic annotation (unreviewed entries).

Other members. Genes: CICLE_v10026581mg (V4RUX3), CICLE_v10026430mg (V4SPR4), CICLE_v10001076mg (V4T1E9), CICLE_v10001079mg (V4T2R4), CICLE_v10018715mg (V4T4N9), CICLE_v10002226mg (V4T5X1), CICLE_v10020437mg (V4TR98), CICLE_v10024315mg (V4TRA3), CICLE_v10020741mg (V4TW62), CICLE_v10023873mg (V4TZ52), CICLE_v10023432mg (V4U1E0), CICLE_v100160331mg (V4U4L5), CICLE_v10016094mg (V4U7D5), CICLE_v10015009mg (V4UA18), CICLE_v10010988mg (V4UWX7), CICLE_v10019953mg (V4VLX6), CICLE_v10021087mg (V4VSA0), CICLE_v10021567mg (V4VSC2), CICLE_v10019403mg (V4VUB3), CICLE_v100160332mg (V4VZS5)

Pathway: glycosylphosphatidylinositol-anchor biosynthesis (glycolipid biosynthesis) in Citrus x clementina.
